# Predicted complex FKS1-KEX1-KTR3-MNN9 and others
Organism: Saccharomyces cerevisiae S288C
Complex Portal accession: CPX-27498

Components:
- KEX1 (Pheromone-processing carboxypeptidase KEX1, UniProt P09620)
- VAN1 (Mannan polymerase I complex VAN1 subunit, UniProt P23642)
- SAC1 (Phosphatidylinositol-3-phosphatase SAC1, UniProt P32368)
- KTR3 (Probable mannosyltransferase KTR3, UniProt P38130)
- FKS1 (1,3-beta-glucan synthase component FKS1, UniProt P38631)
- MNN9 (Mannan polymerase complexes subunit MNN9, UniProt P39107)

Evidence: machine learning method evidence used in automatic assertion (ECO:0008004)